PlantSEED subsystem: Detoxification

Organism: Populus trichocarpa. PlantSEED functional roles with their genes and reactions; genes were assigned by protein similarity to curated Arabidopsis enzymes.

Catalase (EC 1.11.1.6)
  genes: Potri.005G100400
  2 H2O2 => 2 H2O + O2

Class: Other

MetaCyc pathways covered: superoxide radicals degradation